Pathway: Sulfur metabolism - Chromobacterium rhizoryzae
KEGG pathway crz00920
Organism: Chromobacterium rhizoryzae (Prokaryotes > Bacteria > Betaproteobacteria > Chromobacterium)
Derived from the reference map by orthology, which does not show that the pathway is active here.
Class: Metabolism > Energy metabolism

Cysteine biosynthesis, serine => cysteine (module M00021, complete in this genome)
1) L-Serine => O-Acetyl-L-serine. L-Serine + Acetyl-CoA <=> O-Acetyl-L-serine + CoA (R00586, EC 2.3.1.30). Catalysed by serine O-acetyltransferase: cysE (D1345_00970).
2) O-Acetyl-L-serine + Hydrogen sulfide => L-Cysteine. O-Acetyl-L-serine + Hydrogen sulfide <=> L-Cysteine + Acetate (R00897, EC 2.5.1.47). Catalysed by cysteine synthase: D1345_02600, cysK (D1345_04465).

Dimethylsulfoniopropionate (DMSP) degradation, demethylation pathway, DMSP => methanethiol (module M00990, partly present)
1) S,S-Dimethyl-beta-propiothetin => 3-(Methylthio)propanoate. Reaction R10333. No gene is listed for this step.
2) 3-(Methylthio)propanoate => 3-(Methylthio)propanoyl-CoA. ATP + 3-(Methylthio)propanoate + CoA <=> AMP + Diphosphate + 3-(Methylthio)propanoyl-CoA (R10820, EC 6.2.1.44). Catalysed by 3-(methylthio)propionyl---CoA ligase: D1345_19505.
3) 3-(Methylthio)propanoyl-CoA => 3-(Methylthio)acryloyl-CoA. 3-(Methylthio)propanoyl-CoA + Acceptor <=> 3-(Methylthio)acryloyl-CoA + Reduced acceptor (R11130, EC 1.3.99.41). Catalysed by 3-(methylsulfanyl)propanoyl-CoA dehydrogenase: D1345_19010, D1345_14960.
4) 3-(Methylthio)acryloyl-CoA => Methanethiol + Acetaldehyde. Reaction R10936. No gene is listed for this step.

Further reactions
  Sulfate <=> Adenylyl sulfate. ATP + Sulfate <=> Diphosphate + Adenylyl sulfate (R00529, EC 2.7.7.4). Catalysed by sulfate adenylyltransferase subunit 1: cysN (D1345_11940); sulfate adenylyltransferase subunit 2: cysD (D1345_11945).
  3'-Phosphoadenylyl sulfate => Sulfite. Thioredoxin + 3'-Phosphoadenylyl sulfate <=> Thioredoxin disulfide + Sulfite + Adenosine 3',5'-bisphosphate (R02021, EC 1.8.4.8). Catalysed by phosphoadenosine phosphosulfate reductase: D1345_16445.
  Sulfite <=> Hydrogen sulfide. Hydrogen sulfide + 3 NADP+ + 3 H2O <=> Sulfite + 3 NADPH + 3 H+ (R00858, EC 1.8.1.2). Catalysed by sulfite reductase (NADPH) hemoprotein beta-component: D1345_16440.
  O-Succinyl-L-homoserine + Hydrogen sulfide => Succinate + L-Homocysteine. O-Succinyl-L-homoserine + Hydrogen sulfide <=> L-Homocysteine + Succinate (R01288, EC 2.5.1.48, 2.5.1.-). Catalysed by cystathionine gamma-synthase: D1345_19290; O-succinylhomoserine sulfhydrylase: D1345_11840.
  Thiosulfate => Sulfite. Thiosulfate + Cyanide ion <=> Sulfite + Thiocyanate (R01931, EC 2.8.1.1). Catalysed by thiosulfate/3-mercaptopyruvate sulfurtransferase: D1345_01690.
  L-Homoserine => O-Succinyl-L-homoserine. Succinyl-CoA + L-Homoserine <=> CoA + O-Succinyl-L-homoserine (R01777, EC 2.3.1.46). Catalysed by homoserine O-acetyltransferase/O-succinyltransferase: D1345_19975.
  Taurine => Sulfite. Taurine + 2-Oxoglutarate + Oxygen <=> Sulfite + Aminoacetaldehyde + Succinate + CO2 (R05320, EC 1.14.11.17). Catalysed by taurine dioxygenase: D1345_00335.

Other genes on the map
  D1345_01430: sulfate ABC transporter substrate-binding protein [K02048]
  D1345_22320: sulfate ABC transporter substrate-binding protein [K23163]
  cysT (D1345_01435): sulfate ABC transporter permease subunit CysT [K02046]
  cysW (D1345_01440): sulfate ABC transporter permease subunit CysW [K02047]
  cysA (D1345_01445): sulfate ABC transporter ATP-binding protein [K02045; EC 7.3.2.3]
  tauA (D1345_00320): taurine ABC transporter substrate-binding protein [K15551]
  tauC (D1345_00330): taurine ABC transporter permease TauC [K15552]
  D1345_00325: ATP-binding cassette domain-containing protein [K10831; EC 7.6.2.7]

Modules complete in this genome
  Cysteine biosynthesis, serine => cysteine (M00021)
